Pathway: C5-Branched dibasic acid metabolism - Aliarcobacter lanthieri
KEGG pathway alan00660
Organism: Aliarcobacter lanthieri (Prokaryotes > Bacteria > Campylobacterota > Aliarcobacter)
Derived from the reference map by orthology, which does not show that the pathway is active here.
Class: Metabolism > Carbohydrate metabolism

## Isoleucine biosynthesis, pyruvate => 2-oxobutanoate (module M00535, partly present)
(1) Pyruvate => (R)-2-Methylmalate. Reaction R07399. No gene is listed for this step.
(2) (R)-2-Methylmalate <=> 2-Methylmaleate. (R)-2-Methylmalate <=> 2-Methylmaleate + H2O (R03896, EC 4.2.1.35). Catalysed by 3-isopropylmalate/(R)-2-methylmalate dehydratase large subunit: leuC (ALANTH_0186); 3-isopropylmalate/(R)-2-methylmalate dehydratase small subunit: leuD (ALANTH_1386).
(3) 2-Methylmaleate <=> D-erythro-3-Methylmalate. 2-Methylmaleate + H2O <=> D-erythro-3-Methylmalate (R03898, EC 4.2.1.35). Catalysed by 3-isopropylmalate/(R)-2-methylmalate dehydratase large subunit: leuC; 3-isopropylmalate/(R)-2-methylmalate dehydratase small subunit: leuD.
(4) D-erythro-3-Methylmalate <=> 2-Oxobutanoate. 2-Oxobutanoate + CO2 + NADH + H+ <=> D-erythro-3-Methylmalate + NAD+ (R00994, EC 1.1.1.85). Catalysed by 3-isopropylmalate dehydrogenase: leuB (ALANTH_1385).

## Further reactions
- Pyruvate => Parapyruvate. Parapyruvate <=> 2 Pyruvate (R00008, EC 4.1.3.17). Catalysed by 4-hydroxy-4-methyl-2-oxoglutarate aldolase: ALANTH_2115.
- Pyruvate => (S)-2-Acetolactate. (S)-2-Acetolactate + CO2 <=> 2 Pyruvate (R00226, EC 2.2.1.6). Catalysed by acetolactate synthase I/II/III large subunit: ilvI (ALANTH_1277), als (ALANTH_2191); acetolactate synthase I/III small subunit: ilvH (ALANTH_1278).
- L-erythro-3-Methylmalyl-CoA <=> 2-Methylfumaryl-CoA. L-erythro-3-Methylmalyl-CoA <=> 2-Methylfumaryl-CoA + H2O (R05076, EC 4.2.1.148). Catalysed by 2-methylfumaryl-CoA hydratase: ALANTH_1851.
